acetyl-CoA biosynthesis III (from citrate)

Organism: Oryza glaberrima
Source: OglaberrimaCyc enzyme list, placed on PMN pathways by enzyme name (computationally predicted pathway/genome database)

Identifier: PWY-5172
Pathway class: Acetyl-CoA Biosynthesis
Part of: superpathway of acetyl-CoA biosynthesis
Evidence in the reference record: computational

Summary (from the reference record of this pathway):
Acetyl-CoA is a central metabolite that plays important roles in many aspects of metabolism. In plants, like in animals, mitochondrial acetyl-CoA feeds into the TCA cycle for the generation of energy and reducing power. In the plastid, acetyl-CoA serves as a substrate for de novo fatty acid biosynthesis. In the plant cell cytosol, acetyl-CoA, its derivative malonyl-CoA to be precise, is a precursor for the synthesis of very long chain fatty acids and many secondary metabolites including flavonoids and terpenoids. The distinct pools of acetyl-CoA are generated via different biosynthetic routes in plants. The mitochondrial and plastid acetyl-CoA pools are derived from pyruvate by pyruvate dehydrogenase complex (see pathway pyruvate decarboxylation to acetyl CoA), whereas, the cytosolic pool is derived from citrate and ATP, catalyzed by ATP-citrate lyase. Besides plants, the pathway for acetyl-CoA biosynthesis from cirate, illustrated here, also occurs in vertebrates. In vertebrates, de novo fatty acid biosynthesis and cholesterol genesis are cytosolic processes. The acetyl-CoA synthesized from citrate in the cytosol feeds into these processes.

Reaction steps:
1. citrate + coenzyme A + ATP => oxaloacetate + acetyl-CoA + phosphate + ADP (EC 2.3.3.8; ATP-CITRATE-PRO-S--LYASE-RXN)
   enzyme: ATP-citrate synthase, encoded by ORGLA01G0105900, ORGLA12G0140800, ORGLA11G0098300, ORGLA12G0206800

Genes (4): ORGLA01G0105900, ORGLA12G0140800, ORGLA11G0098300, ORGLA12G0206800
